A KEGG organism pathway
Organism: Paenibacillus spongiae (Prokaryotes > Bacteria > Bacilli > Paenibacillus)
Derived from the reference map by orthology, which does not show that the pathway is active here.

[Reaction sequence 1]
1. D-Glyceraldehyde 3-phosphate + Pyruvate <=> 1-Deoxy-D-xylulose 5-phosphate. Pyruvate + D-Glyceraldehyde 3-phosphate <=> 1-Deoxy-D-xylulose 5-phosphate + CO2 (R05636, EC 2.2.1.7). Catalysed by 1-deoxy-D-xylulose-5-phosphate synthase: dxs (L1F29_10975).
2. 1-Deoxy-D-xylulose 5-phosphate => 2-C-Methyl-D-erythritol 4-phosphate. 2-C-Methyl-D-erythritol 4-phosphate + NADP+ <=> 1-Deoxy-D-xylulose 5-phosphate + NADPH + H+ (R05688, EC 1.1.1.267). Catalysed by 1-deoxy-D-xylulose-5-phosphate reductoisomerase: L1F29_12200.
3. 2-C-Methyl-D-erythritol 4-phosphate => 4-(Cytidine 5'-diphospho)-2-C-methyl-D-erythritol. 2-C-Methyl-D-erythritol 4-phosphate + CTP <=> 4-(Cytidine 5'-diphospho)-2-C-methyl-D-erythritol + Diphosphate (R05633, EC 2.7.7.60). Catalysed by 2-C-methyl-D-erythritol 4-phosphate cytidylyltransferase: ispD (L1F29_31375).
4. 4-(Cytidine 5'-diphospho)-2-C-methyl-D-erythritol => 2-Phospho-4-(cytidine 5'-diphospho)-2-C-methyl-D-erythritol. 4-(Cytidine 5'-diphospho)-2-C-methyl-D-erythritol + ATP <=> 2-Phospho-4-(cytidine 5'-diphospho)-2-C-methyl-D-erythritol + ADP (R05634, EC 2.7.1.148). Catalysed by 4-diphosphocytidyl-2-C-methyl-D-erythritol kinase: ispE (L1F29_00170).
5. 2-Phospho-4-(cytidine 5'-diphospho)-2-C-methyl-D-erythritol => 2-C-Methyl-D-erythritol 2,4-cyclodiphosphate. 2-Phospho-4-(cytidine 5'-diphospho)-2-C-methyl-D-erythritol <=> 2-C-Methyl-D-erythritol 2,4-cyclodiphosphate + CMP (R05637, EC 4.6.1.12). Catalysed by 2-C-methyl-D-erythritol 2,4-cyclodiphosphate synthase: ispF (L1F29_31370).
6. 2-C-Methyl-D-erythritol 2,4-cyclodiphosphate => 1-Hydroxy-2-methyl-2-butenyl 4-diphosphate. 2-C-Methyl-D-erythritol 2,4-cyclodiphosphate + 2 Reduced ferredoxin <=> 1-Hydroxy-2-methyl-2-butenyl 4-diphosphate + H2O + 2 Oxidized ferredoxin (R08689, EC 1.17.7.1). Catalysed by (E)-4-hydroxy-3-methylbut-2-enyl-diphosphate synthase: ispG (L1F29_22140). Alternatively: 1-Hydroxy-2-methyl-2-butenyl 4-diphosphate + H2O + Oxidized flavodoxin <=> 2-C-Methyl-D-erythritol 2,4-cyclodiphosphate + Reduced flavodoxin (R10859, EC 1.17.7.3). Catalysed by (E)-4-hydroxy-3-methylbut-2-enyl-diphosphate synthase: ispG.
7. 1-Hydroxy-2-methyl-2-butenyl 4-diphosphate => Isopentenyl diphosphate. 1-Hydroxy-2-methyl-2-butenyl 4-diphosphate + 2 Reduced ferredoxin + 2 H+ <=> Isopentenyl diphosphate + 2 Oxidized ferredoxin + H2O (R05884, EC 1.17.7.4). Catalysed by 4-hydroxy-3-methylbut-2-en-1-yl diphosphate reductase: L1F29_08270.
8. Isopentenyl diphosphate <=> Dimethylallyl diphosphate (R01123, EC 5.3.3.2). Catalysed by isopentenyl-diphosphate Delta-isomerase: fni (L1F29_08870).

[Reaction sequence 2]
1. Dimethylallyl diphosphate + Isopentenyl diphosphate => Geranyl diphosphate. Dimethylallyl diphosphate + Isopentenyl diphosphate <=> Diphosphate + Geranyl diphosphate (R01658, EC 2.5.1.1). Catalysed by geranylgeranyl diphosphate synthase, type II: L1F29_10970.
2. Geranyl diphosphate + Isopentenyl diphosphate => trans,trans-Farnesyl diphosphate. Geranyl diphosphate + Isopentenyl diphosphate <=> Diphosphate + trans,trans-Farnesyl diphosphate (R02003, EC 2.5.1.10). Catalysed by geranylgeranyl diphosphate synthase, type II: L1F29_10970.
3. trans,trans-Farnesyl diphosphate + Isopentenyl diphosphate => Geranylgeranyl diphosphate. trans,trans-Farnesyl diphosphate + Isopentenyl diphosphate <=> Diphosphate + Geranylgeranyl diphosphate (R02061, EC 2.5.1.29). Catalysed by geranylgeranyl diphosphate synthase, type II: L1F29_10970.

[Further reactions]
  Acetyl-CoA <=> Acetoacetyl-CoA. 2 Acetyl-CoA <=> CoA + Acetoacetyl-CoA (R00238, EC 2.3.1.9). Catalysed by acetyl-CoA C-acetyltransferase: L1F29_01790, L1F29_12880, L1F29_14945.
  trans-Anhydromevalonate 5-phosphate => Isopentenyl phosphate. trans-Anhydromevalonate 5-phosphate <=> Isopentenyl phosphate + CO2 (R12895, EC 4.1.1.126). Catalysed by flavin prenyltransferase: L1F29_11465.
  1-Hydroxy-2-methyl-2-butenyl 4-diphosphate => Dimethylallyl diphosphate. Dimethylallyl diphosphate + 2 Oxidized ferredoxin + H2O <=> 1-Hydroxy-2-methyl-2-butenyl 4-diphosphate + 2 Reduced ferredoxin + 2 H+ (R08210, EC 1.17.7.4). Catalysed by 4-hydroxy-3-methylbut-2-en-1-yl diphosphate reductase: L1F29_08270.
  trans,trans-Farnesyl diphosphate => di-trans,poly-cis-Undecaprenyl diphosphate. trans,trans-Farnesyl diphosphate + 8 Isopentenyl diphosphate <=> di-trans,poly-cis-Undecaprenyl diphosphate + 8 Diphosphate (R06447, EC 2.5.1.31). Catalysed by undecaprenyl diphosphate synthase: L1F29_12190, L1F29_18360.
  trans,trans-Farnesyl diphosphate => all-trans-Heptaprenyl diphosphate. trans,trans-Farnesyl diphosphate + 4 Isopentenyl diphosphate <=> all-trans-Heptaprenyl diphosphate + 4 Diphosphate (R09247, EC 2.5.1.30). Catalysed by heptaprenyl diphosphate synthase component 2: L1F29_11475.

The pathway described above: Terpenoid backbone biosynthesis - Paenibacillus spongiae
KEGG pathway pspn00900
Class: Metabolism > Metabolism of terpenoids and polyketides

[Modules complete in this genome]
  C10-C20 isoprenoid biosynthesis, bacteria (M00364)
  C5 isoprenoid biosynthesis, non-mevalonate pathway (M00096)
